Ubiquinone and other terpenoid-quinone biosynthesis - Spathaspora passalidarum
KEGG pathway spaa00130
Organism: Spathaspora passalidarum (Eukaryotes > Fungi > Ascomycetes > Pichiomycetes)
Projected from a reference pathway through KEGG orthologs, so not all of it need apply to this organism.
Class: Metabolism > Metabolism of cofactors and vitamins

Ubiquinone biosynthesis, eukaryotes, 4-hydroxybenzoate + polyprenyl-PP => ubiquinone (module M00128, complete in this genome)
Step 1: 4-Hydroxybenzoate + all-trans-Polyprenyl diphosphate => 4-Hydroxy-3-polyprenylbenzoate. all-trans-Polyprenyl diphosphate + 4-Hydroxybenzoate <=> 4-Hydroxy-3-polyprenylbenzoate + Diphosphate (R05000, EC 2.5.1.39). Catalysed by 4-hydroxybenzoate polyprenyltransferase: SPAPADRAFT_59042.
Step 2: 4-Hydroxy-3-polyprenylbenzoate => 3,4-Dihydroxy-5-polyprenylbenzoate. 4-Hydroxy-3-polyprenylbenzoate + 2 Reduced [2Fe-2S] ferredoxin + Oxygen + 2 H+ <=> 3,4-Dihydroxy-5-polyprenylbenzoate + 2 Oxidized [2Fe-2S] ferredoxin + H2O (R08770, EC 1.14.15.45). Catalysed by 4-hydroxy-3-polyprenylbenzoate 5-hydroxylase / 2-methoxy-6-polyprenylphenol 4-hydroxylase: SPAPADRAFT_58061.
Step 3: 3,4-Dihydroxy-5-polyprenylbenzoate => 3-Methoxy-4-hydroxy-5-polyprenylbenzoate. 3,4-Dihydroxy-5-polyprenylbenzoate + S-Adenosyl-L-methionine <=> 3-Methoxy-4-hydroxy-5-polyprenylbenzoate + S-Adenosyl-L-homocysteine (R08771, EC 2.1.1.114). Catalysed by polyprenyldihydroxybenzoate methyltransferase / 3-demethylubiquinol 3-O-methyltransferase: SPAPADRAFT_57194.
Step 4: 3-Methoxy-4-hydroxy-5-polyprenylbenzoate => 2-Polyprenyl-6-methoxyphenol. 3-Methoxy-4-hydroxy-5-polyprenylbenzoate <=> 2-Polyprenyl-6-methoxyphenol + CO2 (R08772, EC 4.1.1.130). Catalysed by 4-hydroxy-3-methoxy-5-polyprenylbenzoate decarboxylase: SPAPADRAFT_58087.
Step 5: 2-Polyprenyl-6-methoxyphenol => 2-Methoxy-6-all-trans-polyprenyl-1,4-benzoquinol. 2-Polyprenyl-6-methoxyphenol + 2 Reduced [2Fe-2S] ferredoxin + Oxygen + 2 H+ <=> 2-Methoxy-6-all-trans-polyprenyl-1,4-benzoquinol + 2 Oxidized [2Fe-2S] ferredoxin + H2O (R13426, EC 1.14.15.46). Catalysed by 4-hydroxy-3-polyprenylbenzoate 5-hydroxylase / 2-methoxy-6-polyprenylphenol 4-hydroxylase: SPAPADRAFT_58061.
Step 6: 2-Methoxy-6-all-trans-polyprenyl-1,4-benzoquinol => 5-Methoxy-2-methyl-3-(all-trans-polyprenyl)benzene-1,4-diol. S-Adenosyl-L-methionine + 2-Methoxy-6-all-trans-polyprenyl-1,4-benzoquinol <=> S-Adenosyl-L-homocysteine + 5-Methoxy-2-methyl-3-(all-trans-polyprenyl)benzene-1,4-diol (R09737, EC 2.1.1.201). Catalysed by 2-methoxy-6-polyprenyl-1,4-benzoquinol methylase: SPAPADRAFT_60513.
Step 7: 5-Methoxy-2-methyl-3-(all-trans-polyprenyl)benzene-1,4-diol <=> 2-Polyprenyl-3-methyl-6-methoxy-1,4-benzoquinone. Reaction R13456. No gene is listed for this step.
Step 8: 2-Polyprenyl-3-methyl-6-methoxy-1,4-benzoquinone => 2-Polyprenyl-3-methyl-5-hydroxy-6-methoxy-1,4-benzoquinone. Reaction R13408. No gene is listed for this step.
Step 9: 2-Polyprenyl-3-methyl-5-hydroxy-6-methoxy-1,4-benzoquinone <=> Ubiquinone. 2-Polyprenyl-3-methyl-5-hydroxy-6-methoxy-1,4-benzoquinone + S-Adenosyl-L-methionine <=> Ubiquinone + S-Adenosyl-L-homocysteine (R08781, EC 2.1.1.64). Catalysed by polyprenyldihydroxybenzoate methyltransferase / 3-demethylubiquinol 3-O-methyltransferase: SPAPADRAFT_57194.

Further reactions
  5-Methoxy-2-methyl-3-(all-trans-polyprenyl)benzene-1,4-diol => 3-Demethylubiquinol. 5-Methoxy-2-methyl-3-(all-trans-polyprenyl)benzene-1,4-diol + Reduced acceptor + Oxygen <=> 3-Demethylubiquinol + Acceptor + H2O (R12067, EC 1.14.99.60). Catalysed by 3-demethoxyubiquinol 3-hydroxylase: SPAPADRAFT_61134.
  Phylloquinone => Phylloquinol. Phylloquinone + NADH + H+ <=> Phylloquinol + NAD+ (R03816, EC 1.6.5.2). Catalysed by NAD(P)H dehydrogenase (quinone): SPAPADRAFT_59643, SPAPADRAFT_59645.
  Links 2-Polyprenyl-3-methyl-6-methoxy-1,4-benzoquinone and 2-Polyprenyl-3-methyl-5-hydroxy-6-methoxy-1,4-benzoquinone. 2-Polyprenyl-3-methyl-6-methoxy-1,4-benzoquinone + Reduced acceptor + Oxygen <=> 2-Polyprenyl-3-methyl-5-hydroxy-6-methoxy-1,4-benzoquinone + Acceptor + H2O (R08775, EC 1.14.13.-). Catalysed by 3-demethoxyubiquinol 3-hydroxylase: SPAPADRAFT_61134.
  Menaquinone => Menaquinol. Menaquinone + H+ + NADH <=> Menaquinol + NAD+ (R02964, EC 1.6.5.2). Catalysed by NAD(P)H dehydrogenase (quinone): SPAPADRAFT_59643, SPAPADRAFT_59645.
  L-Tyrosine => 3-(4-Hydroxyphenyl)pyruvate. L-Tyrosine + 2-Oxoglutarate <=> 3-(4-Hydroxyphenyl)pyruvate + L-Glutamate (R00734, EC 2.6.1.5, 2.6.1.57). Catalysed by aromatic amino acid aminotransferase I / 2-aminoadipate transaminase: SPAPADRAFT_60926.
  3-(4-Hydroxyphenyl)pyruvate => Homogentisate. 3-(4-Hydroxyphenyl)pyruvate + Oxygen <=> Homogentisate + CO2 (R02521, EC 1.13.11.27). Catalysed by 4-hydroxyphenylpyruvate dioxygenase: SPAPADRAFT_150722.
  2-Hexaprenyl-3-methyl-5-hydroxy-6-methoxy-1,4-benzoquinone => Ubiquinone. 2-Hexaprenyl-3-methyl-5-hydroxy-6-methoxy-1,4-benzoquinone + S-Adenosyl-L-methionine <=> Ubiquinone-6 + S-Adenosyl-L-homocysteine (R02175, EC 2.1.1.64). Catalysed by polyprenyldihydroxybenzoate methyltransferase / 3-demethylubiquinol 3-O-methyltransferase: SPAPADRAFT_57194.
  S-Adenosyl-L-methionine + 3-Demethylubiquinone-9 <=> S-Adenosyl-L-homocysteine + Ubiquinone-9 (R07235, EC 2.1.1.64). Catalysed by polyprenyldihydroxybenzoate methyltransferase / 3-demethylubiquinol 3-O-methyltransferase: SPAPADRAFT_57194.
  2-Polyprenyl-6-methoxyphenol + Oxygen <=> 2-Polyprenyl-6-methoxy-1,4-benzoquinone + H2O (R08773, EC 1.14.13.-). Catalysed by 4-hydroxy-3-polyprenylbenzoate 5-hydroxylase / 2-methoxy-6-polyprenylphenol 4-hydroxylase: SPAPADRAFT_58061.
  2-Polyprenyl-6-methoxy-1,4-benzoquinone + S-Adenosyl-L-methionine <=> 2-Polyprenyl-3-methyl-6-methoxy-1,4-benzoquinone + S-Adenosyl-L-homocysteine (R08774). Catalysed by 2-methoxy-6-polyprenyl-1,4-benzoquinol methylase: SPAPADRAFT_60513.

Modules complete in this genome
  Ubiquinone biosynthesis, eukaryotes, 4-hydroxybenzoate + polyprenyl-PP => ubiquinone (M00128)
